One subsystem of AGORA2 Leuconostoc gelidum KCTC 3527, a genome-scale metabolic model of Leuconostoc gelidum KCTC 3527, version 2.01: 3 reactions and 4 genes.
Reactions are grouped by the subsystem they have in other AGORA2 strains.

1. GTP diphosphokinase, EC 2.7.6.5
   ATP + GTP -> AMP + Guanosine 3-diphosphate 5-triphosphate + H+  (cytoplasm)
   Genes: EUI_RS0109265 or WP_010687897.1 or EUI_RS0106155
   MetaNetX MNXR69192

2. Riboflavin Kinase, EC 2.7.1.26
   ATP + Riboflavin -> ADP + FMN + H+  (cytoplasm)
   Genes: 927691.3.1805_17_19.peg
   KEGG R00549; MetaNetX MNXR103429

3. FMN Adenylyltransferase, EC 2.7.7.2
   ATP + FMN + H+ -> FAD + Diphosphate  (cytoplasm)
   Genes: 927691.3.1805_17_19.peg
   Rhea 17240; KEGG R00161; MetaNetX MNXR95501

Genes: 927691.3.1805_17_19.peg, EUI_RS0109265, WP_010687897.1, EUI_RS0106155

Subsystem: Vitamin B2 metabolism